Organism: Rattus norvegicus (translated from human by orthology)

Regulation collected from pathway and interaction resources:
1. Foxp3 regulates transcription of [this gene product] [HTRIdb; PMID 20554955]
2. Myc (Myc proto-oncogene protein) induces transcription of [this gene product] [HTRI, HTRIdb, RegNetwork, TRED, DoRothEA confidence A; PMID 12747840]

Target: Dmac2l
Identifier: Q5XIM4
Protein name: ATP synthase subunit s, mitochondrial